Adenosylcobalamin biosynthesis in Vreelandella populi

Class: Cofactor biosynthesis. Proteins placed by automatic annotation (unreviewed entries).

Sub-pathway: adenosylcobalamin from cob(II)yrinate a,c-diamide
Step 2 of 7: corrinoid adenosyltransferase (EC 2.5.1.17). Genes: cobO (ELY37_07670, A0A3S0YM07), cobO (ELY37_01295, A0A3S0YQ05)
  2 cob(II)yrinate a,c diamide + reduced [electron-transfer flavoprotein] + 2 ATP = 2 adenosylcob(III)yrinate a,c-diamide + 2 triphosphate + oxidized [electron-transfer flavoprotein] + 3 H(+) [RHEA:11528]
  2 cob(II)alamin + reduced [electron-transfer flavoprotein] + 2 ATP = 2 adenosylcob(III)alamin + 2 triphosphate + oxidized [electron-transfer flavoprotein] + 3 H(+) [RHEA:28671]
Step 5 of 7: adenosylcobinamide-phosphate guanylyltransferase (EC 2.7.7.62); adenosylcobinamide kinase (EC 2.7.1.156). Genes: ELY37_01395 (A0A3S0YQ15)
  adenosylcob(III)inamide phosphate + GTP + H(+) = adenosylcob(III)inamide-GDP + diphosphate [RHEA:22712]
  adenosylcob(III)inamide + GTP = adenosylcob(III)inamide phosphate + GDP + H(+) [RHEA:15765]
  adenosylcob(III)inamide + ATP = adenosylcob(III)inamide phosphate + ADP + H(+) [RHEA:15769]
Step 7 of 7: adenosylcobinamide-GDP ribazoletransferase (EC 2.7.8.26). Genes: cobS (ELY37_01390, A0A3S0WLS5)
  alpha-ribazole + adenosylcob(III)inamide-GDP = adenosylcob(III)alamin + GMP + H(+) [RHEA:16049]
  alpha-ribazole 5'-phosphate + adenosylcob(III)inamide-GDP = adenosylcob(III)alamin 5'-phosphate + GMP + H(+) [RHEA:23560]

Not placed at a step:
Member: threonine-phosphate decarboxylase (EC 4.1.1.81). Genes: ELY37_01400 (A0A433LH83)
  O-phospho-L-threonine + H(+) = (R)-1-aminopropan-2-yl phosphate + CO2 [RHEA:11492]
Other members. Genes: cobD (ELY37_01405, A0A3S0YM41), cobQ (ELY37_01000, A0A3S1EAB2), cobJ (ELY37_01260, A0A433LH20), ELY37_01270 (A0A433LH44), ELY37_01265 (A0A433LH45), ELY37_01380 (A0A433LH67), cobM (ELY37_01240, A0A433LH78), cbiE (ELY37_01250, A0A433LH80), ELY37_01255 (A0A433LHK2)
